IMP biosynthesis via salvage pathway in Fusarium euwallaceae

Class: Purine metabolism. Proteins placed by automatic annotation (unreviewed entries).

Other members. Genes: BHE90_015709 (A0A430L2H3)
